Organism: Bizionia argentinensis JUB59. Proteins placed by automatic annotation (unreviewed entries).

Sub-pathway: L-homocysteine from S-adenosyl-L-homocysteine
Step 1 of 1: adenosylhomocysteinase (EC 3.13.2.1). Genes: ahcY (BZARG_513, G2EHC6)
  S-adenosyl-L-homocysteine + H2O = L-homocysteine + adenosine [RHEA:21708]

Pathway: L-homocysteine biosynthesis (amino-acid biosynthesis) in Bizionia argentinensis JUB59.
